Organism: Malus domestica
Source: MapMan bin assignment (PLAZA 5.0)

Genes assigned to this bin (6):
MD13G1102300, MD15G1380600, MD08G1191800, MD14G1172500, MD06G1166900, MD16G1192500

MapMan bin: Enzyme classification > EC_1 oxidoreductases > EC_1.4 oxidoreductase acting on CH-NH2 group of donor
Identifier: 50.1.4
Parent bin: Enzyme classification > EC_1 oxidoreductases
